Organism: Cupriavidus metallidurans CH34. Proteins placed by automatic annotation (unreviewed entries).

Sub-pathway: acetoacetate from (S)-3-hydroxy-3-methylglutaryl-CoA
Step 1 of 1: hydroxymethylglutaryl-CoA lyase (EC 4.1.3.4). Genes: Rmet_0607 (Q1LQT3)
  (3S)-3-hydroxy-3-methylglutaryl-CoA = acetoacetate + acetyl-CoA [RHEA:24404]

Pathway: (S)-3-hydroxy-3-methylglutaryl-CoA degradation (metabolic intermediate metabolism) in Cupriavidus metallidurans CH34.
